KBase model GCF_000017845.1: Purine metabolism
Organism: Crocosphaera subtropica ATCC 51142
46 reactions and 43 genes.
The model file names no subsystems; reactions are grouped by the subsystem or pathway that their identifiers have in BiGG, VMH, KEGG or MetaCyc, so a group may be only a fragment of its pathway.

1. guanosine-3',5'-bis(diphosphate) 3'-diphosphohydrolase (rxn00242_c0), EC 3.1.7.2
   H2O + Guanosine 3',5'-bis(diphosphate) → PPi + GDP  (cytosol)
   Genes: CCE_RS20660 and CCE_RS24120

2. ATP:AMP phosphotransferase (rxn00097_c0), EC 2.7.4.3
   ATP + AMP + H+ ⇌ 2 ADP  (cytosol)
   Genes: CCE_RS19060

3. 1-(5-Phospho-D-ribosyl)-5-amino-4-imidazolecarboxylate carboxy-lyase (rxn02938_c0), EC 4.1.1.21
   H+ + 5'-Phosphoribosyl-4-carboxy-5-aminoimidazole → CO2 + AIR  (cytosol)
   Genes: (CCE_RS06020 and CCE_RS21820) or CCE_RS06020 or CCE_RS21820

4. 2-(Formamido)-N1-(5-phosphoribosyl)acetamidine cyclo-ligase (ADP-forming) (rxn02937_c0), EC 6.3.3.1
   ATP + 5'-Phosphoribosylformylglycinamidine ⇌ ADP + Phosphate + H+ + AIR  (cytosol)
   Genes: CCE_RS18680

5. 2'-Deoxyguanosine 5'-monophosphate phosphohydrolase (rxn01445_c0), EC 3.1.3.5
   H2O + dGMP → Phosphate + Deoxyguanosine  (cytosol)
   Genes: CCE_RS21755

6. rxn04457 (rxn04457_c0)
   5-Hydroxy-2-oxo-4-ureido-2,5-dihydro-1H-imidazole-5-carboxylate → CO2 + (R)-Allantoin  (cytosol)

7. 5-phosphoribosylamine:diphosphate phospho-alpha-D-ribosyltransferase (glutamate-amidating) (rxn00790_c0), EC 2.4.2.14
   H2O + L-Glutamine + PRPP → PPi + L-Glutamate + H+ + 5-Phosphoribosylamine  (cytosol)
   Genes: CCE_RS05745

8. 5-Phospho-D-ribosylamine:glycine ligase (ADP-forming) (rxn02895_c0), EC 6.3.4.13
   ATP + Glycine + 5-Phosphoribosylamine → ADP + Phosphate + H+ + GAR  (cytosol)
   Genes: CCE_RS05155

9. 10-Formyltetrahydrofolate:5'-phosphoribosylglycinamide formyltransferase (rxn03004_c0), EC 2.1.2.2
   10-Formyltetrahydrofolate + GAR ⇌ H+ + Tetrahydrofolate + N-Formyl-GAR  (cytosol)
   Genes: CCE_RS02060

10. 10-Formyltetrahydrofolate:5'-phosphoribosyl-5-amino-4-imidazolecarboxamide formyltransferase (rxn03137_c0), EC 2.1.2.3
   10-Formyltetrahydrofolate + AICAR ⇌ Tetrahydrofolate + FAICAR  (cytosol)
   Genes: CCE_RS20505

11. IMP 1,2-hydrolase (decyclizing) (rxn00832_c0), EC 2.1.2.3, 3.5.4.10
   H2O + IMP ⇌ FAICAR  (cytosol)
   Genes: CCE_RS20505

12. 5'-Phosphoribosylformylglycinamide:L-glutamine amido-ligase (ADP-forming) (rxn03084_c0), EC 6.3.5.3
   H2O + ATP + L-Glutamine + N-Formyl-GAR → ADP + Phosphate + L-Glutamate + H+ + 5'-Phosphoribosylformylglycinamidine  (cytosol)
   Genes: CCE_RS13605 and CCE_RS05740 and CCE_RS13600

13. ATP:GDP phosphotransferase (rxn00237_c0), EC 2.7.4.6
   ATP + GDP ⇌ ADP + GTP  (cytosol)
   Genes: CCE_RS03285

14. Adenosine 5'-monophosphate phosphohydrolase (rxn00132_c0), EC 3.1.3.5
   H2O + AMP → Phosphate + Adenosine  (cytosol)
   Genes: CCE_RS21755

15. Adenosine ribohydrolase (rxn00927_c0), EC 3.2.2.1, 3.2.2.7, 3.2.2.8
   H2O + Adenosine ⇌ D-Ribose + Adenine  (cytosol)
   Genes: CCE_RS15080

16. Xanthosine ribohydrolase (rxn01545_c0), EC 3.2.2.1, 3.2.2.8
   H2O + Xanthosine ⇌ D-Ribose + XAN  (cytosol)
   Genes: CCE_RS15080

17. Inosine ribohydrolase (rxn01299_c0), EC 3.2.2.1, 3.2.2.2, 3.2.2.8
   H2O + Inosine ⇌ D-Ribose + HYXN  (cytosol)
   Genes: CCE_RS15080

18. Guanosine ribohydrolase (rxn01226_c0), EC 3.2.2.1, 3.2.2.8
   H2O + Guanosine ⇌ D-Ribose + Guanine  (cytosol)
   Genes: CCE_RS15080

19. hypoxanthine:NAD+ oxidoreductase (rxn01297_c0), EC 1.17.1.4
   H2O + NAD + HYXN ⇌ NADH + H+ + XAN  (cytosol)
   Genes: CCE_RS16575

20. xanthine:NAD+ oxidoreductase (rxn01522_c0), EC 1.1.1.204, 1.17.1.4
   H2O + NAD + XAN → NADH + H+ + Urate  (cytosol)
   Genes: CCE_RS16575

21. AMP:diphosphate phospho-D-ribosyltransferase (rxn00139_c0), EC 2.4.2.7, 2.4.2.8
   PRPP + Adenine → PPi + AMP + H+  (cytosol)
   Genes: CCE_RS10875

22. Adenosine aminohydrolase (rxn01137_c0), EC 3.5.4.4
   H2O + H+ + Adenosine → NH3 + Inosine  (cytosol)
   Genes: CCE_RS19740 and CCE_RS03565

23. IMP:L-aspartate ligase (GDP-forming) (rxn00838_c0), EC 6.3.4.4
   GTP + L-Aspartate + IMP → Phosphate + GDP + 2 H+ + Adenylosuccinate  (cytosol)
   Genes: CCE_RS19905

24. N6-(1,2-dicarboxyethyl)AMP AMP-lyase (fumarate-forming) (rxn00800_c0), EC 4.3.2.2
   Adenylosuccinate ⇌ AMP + Fumarate  (cytosol)
   Genes: CCE_RS18045

25. 1-(5'-Phosphoribosyl)-5-amino-4-(N-succinocarboxamide)-imidazole AMP-lyase (rxn03136_c0), EC 4.3.2.2
   SAICAR ⇌ H+ + Fumarate + AICAR  (cytosol)
   Genes: CCE_RS18045

26. Inosine 5'-monophosphate phosphohydrolase (rxn00831_c0), EC 3.1.3.5, 3.1.3.99
   H2O + IMP → Phosphate + Inosine  (cytosol)
   Genes: CCE_RS21755

27. ATP:(d)GMP phosphotransferase (rxn01509_c0), EC 2.7.4.12, 2.7.4.8
   ATP + H+ + dGMP ⇌ ADP + dGDP  (cytosol)
   Genes: CCE_RS21615

28. ATP:dGDP phosphotransferase (rxn01353_c0), EC 2.7.4.6
   ATP + dGDP ⇌ ADP + dGTP  (cytosol)
   Genes: CCE_RS03285

29. 1-(5-Phosphoribosyl)-5-amino-4-carboxyimidazole:L-aspartate ligase (ADP-forming) (rxn03147_c0), EC 6.3.2.6
   ATP + L-Aspartate + 5'-Phosphoribosyl-4-carboxy-5-aminoimidazole → ADP + Phosphate + H+ + SAICAR  (cytosol)
   Genes: CCE_RS11265

30. ATP:IDP phosphotransferase (rxn00515_c0), EC 2.7.4.6
   ATP + IDP ⇌ ADP + ITP  (cytosol)
   Genes: CCE_RS03285

31. ADPribose ribophosphohydrolase (rxn00775_c0), EC 3.6.1.-, 3.6.1.13, 3.6.1.21
   H2O + ADPribose → AMP + 2 H+ + ribose-5-phosphate  (cytosol)
   Genes: CCE_RS12270 and CCE_RS21770

32. 2'-Deoxyadenosine 5'-diphosphate:oxidized-thioredoxin 2'-oxidoreductase (rxn05231_c0), EC 1.17.4.1
   ADP + trdrd → H2O + dADP + trdox  (cytosol)
   Genes: (CCE_RS07755 and CCE_RS22965) or CCE_RS06390

33. ATP:dAMP phosphotransferase (rxn01127_c0), EC 2.7.4.11, 2.7.4.3
   ATP + H+ + dAMP ⇌ ADP + dADP  (cytosol)
   Genes: CCE_RS19060

34. ATP:dADP phosphotransferase (rxn00839_c0), EC 2.7.4.6
   ATP + dADP ⇌ ADP + dATP  (cytosol)
   Genes: CCE_RS03285

35. ATP:sulfate adenylyltransferase (rxn00379_c0), EC 2.7.7.4
   ATP + Sulfate ⇌ PPi + APS  (cytosol)
   Genes: CCE_RS21915

36. ATP:adenylylsulfate 3'-phosphotransferase (rxn00361_c0), EC 2.7.1.25
   ATP + APS ⇌ ADP + 3-phosphoadenylylsulfate + H+  (cytosol)
   Genes: CCE_RS18755

37. ATP:GTP 3'-diphosphotransferase (rxn00303_c0), EC 2.7.6.5
   ATP + GTP ⇌ AMP + 2 H+ + Guanosine 5'-triphosphate,3'-diphosphate  (cytosol)
   Genes: CCE_RS00145 and CCE_RS20660 and CCE_RS24120

38. ATP diphosphate-lyase (cyclizing; 3',5'-cyclic-AMP-forming) (rxn00065_c0), EC 4.6.1.1
   ATP → PPi + H+ + cAMP  (cytosol)
   Genes: (CCE_RS22240 and CCE_RS10655 and CCE_RS09750 and CCE_RS02545 and CCE_RS17705 and CCE_RS10260 and CCE_RS22585 and CCE_RS23195 and CCE_RS09155 and CCE_RS23780 and CCE_RS05335) or (CCE_RS05335 and CCE_RS22240 and CCE_RS10655 and CCE_RS09750 and CCE_RS02545 and CCE_RS17705 and CCE_RS23195 and CCE_RS22585 and CCE_RS09155 and CCE_RS23780 and CCE_RS10260)

39. 2'-Deoxyadenosine 5'-monophosphate phosphohydrolase (rxn01507_c0), EC 3.1.3.5
   H2O + dAMP → Phosphate + Deoxyadenosine  (cytosol)
   Genes: CCE_RS21755

40. Deoxyadenosine aminohydrolase (rxn01858_c0), EC 3.5.4.4
   H2O + H+ + Deoxyadenosine → NH3 + Deoxyinosine  (cytosol)
   Genes: CCE_RS19740 and CCE_RS03565

41. 2'-Deoxyguanosine 5'-diphosphate:oxidized-thioredoxin 2'-oxidoreductase (rxn05233_c0), EC 1.17.4.1
   GDP + trdrd → H2O + dGDP + trdox  (cytosol)
   Genes: (CCE_RS07755 and CCE_RS22965) or CCE_RS06390

42. IMP:NAD+ oxidoreductase (rxn00834_c0), EC 1.1.1.205
   H2O + NAD + IMP → NADH + H+ + XMP  (cytosol)

43. Xanthosine 5'-phosphate phosphohydrolase (rxn01961_c0), EC 3.1.3.5
   H2O + XMP → Phosphate + Xanthosine  (cytosol)
   Genes: CCE_RS21755

44. Xanthosine-5'-phosphate:L-glutamine amido-ligase (AMP-forming) (rxn00917_c0), EC 6.3.5.2
   H2O + ATP + L-Glutamine + XMP → PPi + AMP + L-Glutamate + 3 H+ + GMP  (cytosol)

45. Guanosine 5'-monophosphate phosphohydrolase (rxn00913_c0), EC 3.1.3.5
   H2O + GMP → Phosphate + Guanosine  (cytosol)
   Genes: CCE_RS21755

46. ATP:GMP phosphotransferase (rxn00239_c0), EC 2.7.4.8
   ATP + H+ + GMP ⇌ ADP + GDP  (cytosol)
   Genes: CCE_RS21615